Isopentenyl diphosphate biosynthesis via DXP pathway in Leucobacter triazinivorans

Class: Isoprenoid biosynthesis. Proteins placed by automatic annotation (unreviewed entries).

Sub-pathway: isopentenyl diphosphate from 1-deoxy-D-xylulose 5-phosphate
Step 1 of 6: 1-deoxy-D-xylulose-5-phosphate reductoisomerase (EC 1.1.1.267). Genes: dxr (EVS81_04595, A0A4P6KE59)
  2-C-methyl-D-erythritol 4-phosphate + NADP(+) = 1-deoxy-D-xylulose 5-phosphate + NADPH + H(+) [RHEA:13717]
Step 2 of 6: 2-C-methyl-D-erythritol 4-phosphate cytidylyltransferase (EC 2.7.7.60). Genes: ispD (EVS81_06735, A0A4P6KDV4)
  2-C-methyl-D-erythritol 4-phosphate + CTP + H(+) = 4-CDP-2-C-methyl-D-erythritol + diphosphate [RHEA:13429]
Step 3 of 6: 4-(cytidine 5'-diphospho)-2-C-methyl-D-erythritol kinase (EC 2.7.1.148). Genes: ispE (EVS81_13180, A0A4P6KH97)
  4-CDP-2-C-methyl-D-erythritol + ATP = 4-CDP-2-C-methyl-D-erythritol 2-phosphate + ADP + H(+) [RHEA:18437]
Step 4 of 6: 2-C-methyl-D-erythritol 2,4-cyclodiphosphate synthase (EC 4.6.1.12). Genes: ispF (EVS81_06740, A0A4P6KE09)
  4-CDP-2-C-methyl-D-erythritol 2-phosphate = 2-C-methyl-D-erythritol 2,4-cyclic diphosphate + CMP [RHEA:23864]
Step 5 of 6: (E)-4-hydroxy-3-methylbut-2-enyl-diphosphate synthase (flavodoxin) (EC 1.17.7.3). Genes: ispG (EVS81_04585, A0A4P6KKM6)
  (2E)-4-hydroxy-3-methylbut-2-enyl diphosphate + oxidized [flavodoxin] + H2O + 2 H(+) = 2-C-methyl-D-erythritol 2,4-cyclic diphosphate + reduced [flavodoxin] [RHEA:43604]
Step 6 of 6: 4-hydroxy-3-methylbut-2-enyl diphosphate reductase (EC 1.17.7.4). Genes: ispH (EVS81_05360, A0A4P6KKN4)
  dimethylallyl diphosphate + 2 oxidized [2Fe-2S]-[ferredoxin] + H2O = (2E)-4-hydroxy-3-methylbut-2-enyl diphosphate + 2 reduced [2Fe-2S]-[ferredoxin] + 2 H(+) [RHEA:24825]
  isopentenyl diphosphate + 2 oxidized [2Fe-2S]-[ferredoxin] + H2O = (2E)-4-hydroxy-3-methylbut-2-enyl diphosphate + 2 reduced [2Fe-2S]-[ferredoxin] + 2 H(+) [RHEA:24488]
